Energy Metabolism in Desulfobulbus elongatus DSM 2908
Subsystem of EMBL GEMs Desulfobulbus elongatus DSM 2908, a genome-scale metabolic model of Desulfobulbus elongatus DSM 2908. It holds 14 reactions and 24 genes.
The model file names no subsystems; reactions are grouped by the subsystem or pathway that their identifiers have in BiGG, VMH, KEGG or MetaCyc, so a group may be only a fragment of its pathway.

1. Electrode Cytochrome interaction - Anode (Electrons Out)
   Anode (oxidized) + Outer Membrane Cytochrome c reduced (high potential) -> Anode (reduced) + Outer Membrane Cytochrome c type oxidized (high potential)  (extracellular space)
   Genes: WP_084312428.1

2. Quinon:iron(III) oxidoreductase
   2 Fe3+ [extracellular space] + Ubiquinol [cytosol] -> 2 Fe2+ [extracellular space] + 2 H+ [extracellular space] + Ubiquinone [cytosol]

3. Flavodoxin : nadp reductase
   2 Flavodoxin reduced + H+ + NADH + 2 NADP+ <-> 2 Flavodoxin semi oxidized + NAD+ + 2 NADPH  (cytosol)
   Genes: WP_028317770.1 and WP_084312189.1

4. Ferredoxin : nadp reductase
   H+ + NADH + 2 NADP+ + Ferredoxin (reduced form 4:2) -> NAD+ + 2 NADPH + Ferredoxin (oxidized form 4:2)  (cytosol)
   Genes: WP_028317770.1 and WP_084312189.1

5. NAD:FAD oxidoreductase
   FADH2 + 2 NAD+ + Ferredoxin (reduced form 4:2) <-> FAD + 2 NADH + Ferredoxin (oxidized form 4:2)  (cytosol)
   Genes: (WP_028318575.1 and WP_028318576.1) or (WP_028318882.1 and WP_028318883.1)

6. Ferredoxin NADH linked hydrogenase
   3 H+ + NADH + Ferredoxin (reduced form 4:2) -> 2 H2 + NAD+ + Ferredoxin (oxidized form 4:2)  (cytosol)
   Genes: WP_028318925.1 and WP_051554233.1 and WP_051554235.1

7. NADH dehydrogenase
   3 H+ [cytosol] + NADH [cytosol] + Ubiquinone [cytosol] -> NAD+ [cytosol] + 2 H+ [extracellular space] + Ubiquinol [cytosol]
   Genes: WP_028318930.1 or WP_028319728.1 or WP_028319734.1 or WP_051554235.1

8. Succinate dehydrogenase cytochrome b
   FADH2 + Ubiquinone -> FAD + Ubiquinol  (cytosol)
   Genes: WP_028319694.1

9. Cytochrome-c oxidase (2 protons translocated) periplasm, EC 1.9.3.1
   4 H+ [cytosol] + 0.5 O2 [cytosol] + 2 Ferrocytochrome C [cytosol] -> H2O [cytosol] + 2 H+ [periplasm] + 2 Ferricytochrome c [cytosol]
   Genes: WP_028317953.1 and WP_028317954.1 and WP_028317955.1 and WP_084312358.1

10. Cytochrome b Cytochrome c electron transfer
   Ferrocytochrome c C42H53FeN8O6S2 + Ferricytochrome c <-> Ferricytochrome b + Ferrocytochrome C  (cytosol)
   Genes: WP_028319468.1

11. Cytochrome b Menaquinone oxidoreductase
   Menaquinol 8 [cytosol] + 2 Ferricytochrome b [cytosol] -> Menaquinone 8 [cytosol] + 2 H+ [periplasm] + 2 Ferrocytochrome c C42H53FeN8O6S2 [cytosol]

12. Menaquinone:FAD oxidoreductase
   FADH2 + Menaquinone 8 -> FAD + Menaquinol 8  (cytosol)
   Genes: (WP_028318575.1 and WP_028318576.1 and WP_028319187.1) or (WP_028318882.1 and WP_028318883.1 and WP_028318884.1)

13. Rubredoxin oxidoreductase
   NADH + 2 Rubredoxin oxidized -> H+ + NAD+ + 2 Rubredoxin reduced  (cytosol)
   Genes: (WP_028317501.1 and WP_028319240.1) or (WP_028317517.1 and WP_028319240.1)

14. Rubredoxin oxygen reductase
   4 H+ + O2 + 4 Rubredoxin reduced -> 2 H2O + 4 Rubredoxin oxidized  (cytosol)

Genes: WP_028317953.1, WP_028317954.1, WP_028317955.1, WP_084312358.1, WP_028319468.1, WP_084312428.1, WP_028318575.1, WP_028318576.1, WP_028319187.1, WP_028318882.1, WP_028318883.1, WP_028318884.1, WP_028317770.1, WP_084312189.1, WP_028318925.1, WP_051554233.1, WP_051554235.1, WP_028318930.1, WP_028319728.1, WP_028319734.1, WP_028317501.1, WP_028319240.1, WP_028317517.1, WP_028319694.1